Progeria-associated lipodystrophy
Organism: Canis familiaris. WikiPathways WP5103.
This pathway was inferred from Homo sapiens pathway WP5103.gpml (WP5103_r119170) with a 92.0% conversion rate.
Classified as: disease pathway; progeria; lipodystrophy; Werner syndrome

Progeroid syndromes are a group of diseases that cause premature aging in the affected. In this pathway, the progeroid diseases, which also show lipodystrophy in the affected, are in red and linked to these are the genes that are mutated for these diseases. These genes are specifically linked to lipodystrophy.

Steps of the pathway (the order is not curated; it follows the arrows of the diagram):
1. WRN -> Werner syndrome (PMID 29989768, 28476236)
2. WRN -> RECQL (PMID 26993153)
3. Werner syndrome -> Progeria Associated Lipodystrophy
4. RECQL -> DNA replication and repair (PMID 26993153)
5. LMNA -> non-matured Lamin A (PMID 29989768, 30742913)
6. LMNA => LMNA:CAAX complex (PMID 17660942, 19956441)
7. non-matured Lamin A -> Mandibuloacral dysplasia (PMID 29989768, 18796515, 28476236)
8. non-matured Lamin A -> Hutchinson-Gilford Progeria Syndrome (PMID 29989768, 18796515, 28476236)
9. Mandibuloacral dysplasia -> Progeria Associated Lipodystrophy
10. Hutchinson-Gilford Progeria Syndrome -> Progeria Associated Lipodystrophy
11. LMNA:CAAX complex => Farnesyl:LMNA:CAAX complex (catalysed by FNTA; PMID 17660942)
12. Farnesyl:LMNA:CAAX complex + ZMPSTE24 => LMNA:Farnesyl-L-cysteine complex (PMID 17660942)
13. LMNA:Farnesyl-L-cysteine complex => LMNA:Farnesyl-L-cysteine complex (catalysed by ICMT; PMID 17660942)
14. LMNA:Farnesyl-L-cysteine complex => Farnesyl-L-cysteine (PMID 17660942)
15. LMNA:Farnesyl-L-cysteine complex + ZMPSTE24 => LMNA (PMID 17660942)
16. LMNA binds LMNA:LMNB2:LMNB1 complex (PMID 21639948)
17. LMNA:LMNB2:LMNB1 complex -> Nuclear Lamina (PMID 21639948)
18. Nuclear Lamina -> DNA replication RNA transcription Cell cycle regulation Mehcanical support etc. (PMID 12921235)
19. KCNJ6 -> Keppen-Lubinsky syndrome (PMID 29989768, 28476236)
20. KCNJ6 binds FFAR3 (PMID 25620207)
21. KCNJ6 -> K+ influx (PMID 25620207)
22. Keppen-Lubinsky syndrome -> Progeria Associated Lipodystrophy
23. K+ influx -> INS (uncertain if insulin is regulated by the potassium channels; PMID 7796919)
24. SPRTN -> Progeroid features-hepatocellular carcinoma predisposition syndrome (PMID 29989768, 28476236)
25. SPRTN -| DPC (PMID 27871366)
26. Progeroid features-hepatocellular carcinoma predisposition syndrome -> Progeria Associated Lipodystrophy
27. DPC -| POLD1 (PMID 27871366)
28. POLD1 -> MDP syndrome (PMID 29989768, 28476236)
29. POLD1 -> DNA replication and repair (PMID 27320729)
30. MDP syndrome -> Progeria Associated Lipodystrophy
31. FBN1 -> Marfan syndrome (PMID 29989768, 28476236)
32. FBN1 -> FBN1 (PMID 32153505)
33. FBN1 -> FBN1 (PMID 32439107, 27437668)
34. Marfan syndrome -> Progeria Associated Lipodystrophy
35. FBN1 -> Glucose homeostasis (PMID 32153505)
36. FBN1 -> Structural support in conncective tissue (PMID 32439107, 27437668)
37. FBN1 binds B9D2 (TGFB1) (PMID 32439107, 29381406)
38. B9D2 (TGFB1) => SMAD3:SMAD2 complex (PMID 32439107, 29381406)
39. SMAD3:SMAD2 complex => SMAD3:SMAD2:SMAD4 complex (PMID 32439107, 29381406)
40. SMAD3:SMAD2:SMAD4 complex -> Growth arrest Apoptosis Cell migration etc. (PMID 25727005)
41. PPARG drives transcription or translation of BANF1 (PMID 30742913)
42. BANF1 -> Nestor-Guillermo progeria syndrome (PMID 29989768, 28476236)
43. BANF1 binds PARP1 (stimulated by Oxidative lesions; PMID 31796734)
44. Nestor-Guillermo progeria syndrome -> Progeria Associated Lipodystrophy
45. PARP1 => BANF1:PARP1 complex (PMID 31796734)
46. BANF1:PARP1 complex -> DNA damage repair (PMID 31796734)
47. DNA damage repair -| Oxidative lesions (PMID 31796734)
48. ZMPSTE24 -> non-matured Lamin A (PMID 29989768)
49. SMAD4 binds SMAD3:SMAD2 complex (PMID 32439107, 29381406)
50. LMNB1:LMNB2 complex binds LMNA:LMNB2:LMNB1 complex

Gene products (22): TGFB1, PPARG, RECQL, SMAD4, SMAD3, SMAD2, PARP1, LMNA, FBN1, DPC, BANF1, SPRTN, POLD1, KCNJ6, FFAR3, WRN, INS, LMNB1, LMNB2, ZMPSTE24, FNTA, ICMT

Small molecules: Farnesyl, CAAX, Farnesyl-L-cysteine

Diagram labels: Legend; Mutations; Methylatioin; Metabolite; Gene/protein; Progeria disease
Notes on components:
- DPC: DNA-protein cross-links
References:
- Zhang YG et al. (2018) Infection with enteric pathogens Salmonella typhimurium and Citrobacter rodentium modulate TGF-beta/Smad signaling pathways in the intestine. Gut Microbes. PMID 29381406
- Gao J et al. (2009) CAAX-box protein, prenylation process and carcinogenesis. Am J Transl Res. PMID 19956441
- Sakura H et al. (1995) Characterization and variation of ahuman inwardly-rectifying-K-channel gene (KCNJ6): a putative ATP-sensitive K-channel subunit. FEBS Lett. PMID 7796919
- Masotti A et al. (2015) Keppen-Lubinsky syndrome is caused by mutations in the inwardly rectifying K+ channel encoded by KCNJ6. Am J Hum Genet. PMID 25620207
- Coelho SG et al. (2020) Marfan syndrome revisited: From genetics to the clinic. Rev Port Cardiol. PMID 32439107
- Akinci B et al. (2000) Lipodystrophy Syndromes: Presentation and Treatment . PMID 29989768
- Cox LS et al. (2007) From old organisms to new molecules: integrative biology and therapeutic targets in accelerated human ageing. Cell Mol Life Sci. PMID 17660942
- Thien A et al. (2015) TSC1 activates TGF-β-Smad2/3 signaling in growth arrest and epithelial-to-mesenchymal transition. Dev Cell. PMID 25727005
- Yuan M et al. (2020) Asprosin: A Novel Player in Metabolic Diseases. Front Endocrinol (Lausanne). PMID 32153505
- Lightbourne M et al. (2017) Genetics of Lipodystrophy. Endocrinol Metab Clin North Am. PMID 28476236
- Agarwal AK et al. (2008) Severe mandibuloacral dysplasia-associated lipodystrophy and progeria in a young girl with a novel homozygous Arg527Cys LMNA mutation. J Clin Endocrinol Metab. PMID 18796515
- Broekema MF et al. (2019) Gene-gene and gene-environment interactions in lipodystrophy: Lessons learned from natural PPARγ mutants. Biochim Biophys Acta Mol Cell Biol Lipids. PMID 30742913
- Bolderson E et al. (2019) Barrier-to-autointegration factor 1 (Banf1) regulates poly [ADP-ribose] polymerase 1 (PARP1) activity following oxidative DNA damage. Nat Commun. PMID 31796734
- Oshima J et al. (2017) Werner syndrome: Clinical features, pathogenesis and potential therapeutic interventions. Ageing Res Rev. PMID 26993153
- Vaz B et al. (2016) Metalloprotease SPRTN/DVC1 Orchestrates Replication-Coupled DNA-Protein Crosslink Repair. Mol Cell. PMID 27871366
- Sakai LY et al. (2016) FBN1: The disease-causing gene for Marfan syndrome and other genetic disorders. Gene. PMID 27437668
- Gruenbaum Y et al. (2003) The nuclear lamina and its functions in the nucleus. Int Rev Cytol. PMID 12921235
- Dittmer TA et al. (2011) The lamin protein family. Genome Biol. PMID 21639948
- Nicolas E et al. (2016) POLD1: Central mediator of DNA replication and repair, and implication in cancer and other pathologies. Gene. PMID 27320729